UMP biosynthesis via salvage pathway in Pseudokineococcus lusitanus

Class: Pyrimidine metabolism. Proteins placed by automatic annotation (unreviewed entries).

Sub-pathway: UMP from uracil
Step 1 of 1: uracil phosphoribosyltransferase (EC 2.4.2.9). Genes: upp (EDC03_0749, A0A3N1HQ23)
  UMP + diphosphate = 5-phospho-alpha-D-ribose 1-diphosphate + uracil [RHEA:13017]
